MapMan bin: Protein translocation > nucleus > nucleocytoplasmic transport > Ran GTPase
Species: Galdieria sulphuraria
Database: MapMan bin assignment (Mercator4 X4, Ensembl Plants 39)
Identifier: 23.5.1.4
Parent bin: Protein translocation > nucleus > nucleocytoplasmic transport

Genes assigned to this bin (1):
- Gasu_30740 (GTP-binding nuclear protein Ran)
